Pentose and glucuronate interconversion in Sphingomonas panacisoli

Class: Carbohydrate metabolism. Proteins placed by automatic annotation (unreviewed entries).

Member: glucuronate isomerase (EC 5.3.1.12). Genes: uxaC (FPZ24_10600, A0A5B8LLE8)
  D-glucuronate = D-fructuronate [RHEA:13049]
Member: mannonate dehydratase (EC 4.2.1.8). Genes: FPZ24_10685 (A0A5B8LJY5)
  D-mannonate = 2-dehydro-3-deoxy-D-gluconate + H2O [RHEA:20097]
